Pathway: Fatty acid biosynthesis - Streptomyces nitrosporeus
KEGG pathway snk00061
Organism: Streptomyces nitrosporeus (Prokaryotes > Bacteria > Actinomycetota > Streptomyces)
Projected from a reference pathway through KEGG orthologs, so not all of it need apply to this organism.
Class: Metabolism > Lipid metabolism

[Fatty acid biosynthesis, initiation (module M00082, partly present)]
Step 1: Acetyl-CoA <=> Malonyl-CoA. ATP + Acetyl-CoA + HCO3- <=> ADP + Orthophosphate + Malonyl-CoA (R00742, EC 6.4.1.2). Catalysed by acetyl-CoA/propionyl-CoA/long-chain acyl-CoA carboxylase, biotin carboxylase, biotin carboxyl carrier protein: CP967_12225.
Step 2: Malonyl-CoA => Malonyl-[acyl-carrier protein]. Malonyl-CoA + Acyl-carrier protein <=> CoA + Malonyl-[acyl-carrier protein] (R01626, EC 2.3.1.39). Catalysed by [acyl-carrier-protein] S-malonyltransferase: CP967_10300, CP967_23935.
Step 3: From the substrate of step 1: Acetyl-CoA => Acetyl-[acyl-carrier protein]. Reaction R01624. No gene is listed for this step.
Step 4: Acetyl-[acyl-carrier protein] + Malonyl-[acyl-carrier protein] => Acetoacetyl-[acp]. Acetyl-[acyl-carrier protein] + Malonyl-[acyl-carrier protein] <=> Acetoacetyl-[acp] + CO2 + Acyl-carrier protein (R04355, EC 2.3.1.179). Catalysed by 3-oxoacyl-[acyl-carrier-protein] synthase II: CP967_04185, CP967_12580, fabF (CP967_23920), CP967_26460, CP967_30580, CP967_30585.
* Alternative to steps 3-4: Acetyl-CoA + Malonyl-[acyl-carrier protein] => Acetoacetyl-[acp]. Acetyl-CoA + Malonyl-[acyl-carrier protein] <=> Acetoacetyl-[acp] + CoA + CO2 (R10707, EC 2.3.1.180). Catalysed by 3-oxoacyl-[acyl-carrier-protein] synthase III: CP967_03675, CP967_10330, CP967_19520, CP967_23930, CP967_30595.

[Further reactions]
* Acetoacetyl-[acp] <=> (3R)-3-Hydroxybutanoyl-[acyl-carrier protein]. (3R)-3-Hydroxybutanoyl-[acyl-carrier protein] + NADP+ <=> Acetoacetyl-[acp] + NADPH + H+ (R04533, EC 1.1.1.100). Catalysed by 3-oxoacyl-[acyl-carrier protein] reductase: CP967_03130, CP967_04220, CP967_12640, CP967_14570, fabG (CP967_19500), CP967_19845, CP967_27155, fabG (CP967_27255), CP967_29980, CP967_30540, CP967_32395.
* Butyryl-[acp] + Malonyl-[acyl-carrier protein] => 3-Oxohexanoyl-[acp]. Butyryl-[acp] + Malonyl-[acyl-carrier protein] <=> 3-Oxohexanoyl-[acp] + CO2 + Acyl-carrier protein (R04952, EC 2.3.1.179). Catalysed by 3-oxoacyl-[acyl-carrier-protein] synthase II: CP967_04185, CP967_12580, fabF, CP967_26460, CP967_30580, CP967_30585.
* 3-Oxohexanoyl-[acp] <=> (3R)-3-Hydroxyhexanoyl-[acyl-carrier protein]. (3R)-3-Hydroxyhexanoyl-[acyl-carrier protein] + NADP+ <=> 3-Oxohexanoyl-[acp] + NADPH + H+ (R04953, EC 1.1.1.100). Catalysed by 3-oxoacyl-[acyl-carrier protein] reductase: CP967_03130, CP967_04220, CP967_12640, CP967_14570, fabG, CP967_19845, CP967_27155, CP967_29980, CP967_30540, CP967_32395.
* Hexanoyl-[acp] + Malonyl-[acyl-carrier protein] => 3-Oxooctanoyl-[acp]. Hexanoyl-[acp] + Malonyl-[acyl-carrier protein] <=> 3-Oxooctanoyl-[acp] + CO2 + Acyl-carrier protein (R04957, EC 2.3.1.179). Catalysed by 3-oxoacyl-[acyl-carrier-protein] synthase II: CP967_04185, CP967_12580, fabF, CP967_26460, CP967_30580, CP967_30585.
* 3-Oxooctanoyl-[acp] <=> (3R)-3-Hydroxyoctanoyl-[acyl-carrier protein]. (3R)-3-Hydroxyoctanoyl-[acyl-carrier protein] + NADP+ <=> 3-Oxooctanoyl-[acp] + NADPH + H+ (R04536, EC 1.1.1.100). Catalysed by 3-oxoacyl-[acyl-carrier protein] reductase: CP967_03130, CP967_04220, CP967_12640, CP967_14570, fabG, CP967_19845, CP967_27155, CP967_29980, CP967_30540, CP967_32395.
* Octanoyl-[acp] + Malonyl-[acyl-carrier protein] => 3-Oxodecanoyl-[acp]. Octanoyl-[acp] + Malonyl-[acyl-carrier protein] <=> 3-Oxodecanoyl-[acp] + CO2 + Acyl-carrier protein (R04960, EC 2.3.1.179). Catalysed by 3-oxoacyl-[acyl-carrier-protein] synthase II: CP967_04185, CP967_12580, fabF, CP967_26460, CP967_30580, CP967_30585.
* 3-Oxodecanoyl-[acp] <=> (3R)-3-Hydroxydecanoyl-[acyl-carrier protein]. (3R)-3-Hydroxydecanoyl-[acyl-carrier protein] + NADP+ <=> 3-Oxodecanoyl-[acp] + NADPH (R04534, EC 1.1.1.100). Catalysed by 3-oxoacyl-[acyl-carrier protein] reductase: CP967_03130, CP967_04220, CP967_12640, CP967_14570, fabG, CP967_19845, CP967_27155, CP967_29980, CP967_30540, CP967_32395.
* Decanoyl-[acp] + Malonyl-[acyl-carrier protein] => 3-Oxododecanoyl-[acp]. Decanoyl-[acp] + Malonyl-[acyl-carrier protein] <=> 3-Oxododecanoyl-[acp] + CO2 + Acyl-carrier protein (R04963, EC 2.3.1.179). Catalysed by 3-oxoacyl-[acyl-carrier-protein] synthase II: CP967_04185, CP967_12580, fabF, CP967_26460, CP967_30580, CP967_30585.
* 3-Oxododecanoyl-[acp] <=> (3R)-3-Hydroxydodecanoyl-[acyl-carrier protein]. (3R)-3-Hydroxydodecanoyl-[acyl-carrier protein] + NADP+ <=> 3-Oxododecanoyl-[acp] + NADPH + H+ (R04964, EC 1.1.1.100). Catalysed by 3-oxoacyl-[acyl-carrier protein] reductase: CP967_03130, CP967_04220, CP967_12640, CP967_14570, fabG, CP967_19845, CP967_27155, CP967_29980, CP967_30540, CP967_32395.
* Dodecanoyl-[acyl-carrier protein] + Malonyl-[acyl-carrier protein] => 3-Oxotetradecanoyl-[acp]. Dodecanoyl-[acyl-carrier protein] + Malonyl-[acyl-carrier protein] <=> 3-Oxotetradecanoyl-[acp] + CO2 + Acyl-carrier protein (R04726, EC 2.3.1.179). Catalysed by 3-oxoacyl-[acyl-carrier-protein] synthase II: CP967_04185, CP967_12580, fabF, CP967_26460, CP967_30580, CP967_30585.
* 3-Oxotetradecanoyl-[acp] <=> (3R)-3-Hydroxytetradecanoyl-[acyl-carrier protein]. (3R)-3-Hydroxytetradecanoyl-[acyl-carrier protein] + NADP+ <=> 3-Oxotetradecanoyl-[acp] + NADPH + H+ (R04566, EC 1.1.1.100). Catalysed by 3-oxoacyl-[acyl-carrier protein] reductase: CP967_03130, CP967_04220, CP967_12640, CP967_14570, fabG, CP967_19845, CP967_27155, CP967_29980, CP967_30540, CP967_32395.
* Tetradecanoyl-[acp] + Malonyl-[acyl-carrier protein] => 3-Oxohexadecanoyl-[acp]. Tetradecanoyl-[acp] + Malonyl-[acyl-carrier protein] <=> 3-Oxohexadecanoyl-[acp] + CO2 + Acyl-carrier protein (R04968, EC 2.3.1.179). Catalysed by 3-oxoacyl-[acyl-carrier-protein] synthase II: CP967_04185, CP967_12580, fabF, CP967_26460, CP967_30580, CP967_30585.
* 3-Oxohexadecanoyl-[acp] <=> (3R)-3-Hydroxypalmitoyl-[acyl-carrier protein]. (3R)-3-Hydroxypalmitoyl-[acyl-carrier protein] + NADP+ <=> 3-Oxohexadecanoyl-[acp] + NADPH + H+ (R04543, EC 1.1.1.100). Catalysed by 3-oxoacyl-[acyl-carrier protein] reductase: CP967_03130, CP967_04220, CP967_12640, CP967_14570, fabG, CP967_19845, CP967_27155, CP967_29980, CP967_30540, CP967_32395.
* Hexadecanoic acid => Palmitoyl-CoA. ATP + Hexadecanoic acid + CoA <=> AMP + Palmitoyl-CoA + Diphosphate (R01280, EC 6.2.1.3). Catalysed by long-chain-fatty-acid---CoA ligase: CP967_03685, CP967_12650, CP967_19855, CP967_23470, CP967_27915.
* Acyl-[acyl-carrier protein] + Malonyl-[acyl-carrier protein] => 3-Oxoacyl-[acyl-carrier protein]. Acyl-[acyl-carrier protein] + Malonyl-[acyl-carrier protein] <=> 3-Oxoacyl-[acyl-carrier protein] + CO2 + Acyl-carrier protein (R02768, EC 2.3.1.179). Catalysed by 3-oxoacyl-[acyl-carrier-protein] synthase II: CP967_04185, CP967_12580, fabF, CP967_26460, CP967_30580, CP967_30585.
* 3-Oxoacyl-[acyl-carrier protein] <=> (3R)-3-Hydroxyacyl-[acyl-carrier protein]. (3R)-3-Hydroxyacyl-[acyl-carrier protein] + NADP+ <=> 3-Oxoacyl-[acyl-carrier protein] + NADPH + H+ (R02767, EC 1.1.1.100). Catalysed by 3-oxoacyl-[acyl-carrier protein] reductase: CP967_03130, CP967_04220, CP967_12640, CP967_14570, fabG, CP967_19845, CP967_27155, CP967_29980, CP967_30540, CP967_32395.
* Hexadecanoyl-[acp] + Malonyl-[acyl-carrier protein] => 3-Oxostearoyl-[acp]. Hexadecanoyl-[acp] + Malonyl-[acyl-carrier protein] <=> 3-Oxostearoyl-[acp] + Acyl-carrier protein + CO2 (R07762, EC 2.3.1.179). Catalysed by 3-oxoacyl-[acyl-carrier-protein] synthase II: CP967_04185, CP967_12580, fabF, CP967_26460, CP967_30580, CP967_30585.
* 3-Oxostearoyl-[acp] <=> (3R)-3-Hydroxyoctadecanoyl-[acyl-carrier protein]. 3-Oxostearoyl-[acp] + NADPH + H+ <=> (3R)-3-Hydroxyoctadecanoyl-[acyl-carrier protein] + NADP+ (R07763, EC 1.1.1.100). Catalysed by 3-oxoacyl-[acyl-carrier protein] reductase: CP967_03130, CP967_04220, CP967_12640, CP967_14570, fabG, CP967_19845, CP967_27155, CP967_29980, CP967_30540, CP967_32395.
* Octadecanoyl-[acyl-carrier protein] => Oleoyl-[acyl-carrier protein]. Octadecanoyl-[acyl-carrier protein] + 2 Reduced ferredoxin + Oxygen + 2 H+ <=> Oleoyl-[acyl-carrier protein] + 2 Oxidized ferredoxin + 2 H2O (R03370, EC 1.14.19.2). Catalysed by acyl-[acyl-carrier protein] desaturase: CP967_02500.
* Hexadecanoyl-[acp] => Hexadecenoyl-[acyl-carrier protein]. Hexadecanoyl-[acp] + 2 Reduced ferredoxin + Oxygen + 2 H+ <=> Hexadecenoyl-[acyl-carrier protein] + 2 Oxidized ferredoxin + 2 H2O (R08161, EC 1.14.19.2). Catalysed by acyl-[acyl-carrier protein] desaturase: CP967_02500.
* Long-chain fatty acid => Long-chain acyl-CoA. ATP + Long-chain fatty acid + CoA <=> AMP + Diphosphate + Long-chain acyl-CoA (R00390, EC 6.2.1.3). Catalysed by long-chain-fatty-acid---CoA ligase: CP967_03685, CP967_12650, CP967_19855, CP967_23470, CP967_27915.

[Compounds on the reference map, across all species]
Acetyl-CoA; Malonyl-CoA; Palmitoyl-CoA; Acyl-[acyl-carrier protein]; Acyl-carrier protein; Hexadecanoic acid; Malonate; Long-chain fatty acid; 3-Oxoacyl-[acyl-carrier protein]; trans-2,3-Dehydroacyl-[acyl-carrier protein]; (9Z)-Octadecenoic acid; Oleoyl-[acyl-carrier protein]; Malonyl-[acyl-carrier protein]; (3R)-3-Hydroxyacyl-[acyl-carrier protein]; Octadecanoic acid; Decanoic acid; Dodecanoic acid; Long-chain acyl-CoA; Acetyl-[acyl-carrier protein]; Octadecanoyl-[acyl-carrier protein]; cis-Dec-3-enoyl-[acp]; But-2-enoyl-[acyl-carrier protein]; (3R)-3-Hydroxybutanoyl-[acyl-carrier protein]; (3R)-3-Hydroxydecanoyl-[acyl-carrier protein]; (3R)-3-Hydroxyoctanoyl-[acyl-carrier protein]; (3R)-3-Hydroxypalmitoyl-[acyl-carrier protein]; (3R)-3-Hydroxytetradecanoyl-[acyl-carrier protein]; Dodecanoyl-[acyl-carrier protein]; Acetoacetyl-[acp]; Butyryl-[acp]; 3-Oxohexanoyl-[acp]; (3R)-3-Hydroxyhexanoyl-[acyl-carrier protein]; trans-Hex-2-enoyl-[acp]; Hexanoyl-[acp]; 3-Oxooctanoyl-[acp]; trans-Oct-2-enoyl-[acp]; Octanoyl-[acp]; 3-Oxodecanoyl-[acp]; trans-Dec-2-enoyl-[acp]; Decanoyl-[acp]; 3-Oxododecanoyl-[acp]; (3R)-3-Hydroxydodecanoyl-[acyl-carrier protein]; trans-Dodec-2-enoyl-[acp]; 3-Oxotetradecanoyl-[acp]; trans-Tetradec-2-enoyl-[acp]; Tetradecanoyl-[acp]; 3-Oxohexadecanoyl-[acp]; trans-Hexadec-2-enoyl-[acp]; Hexadecanoyl-[acp]; Octanoic acid; Tetradecanoic acid; (9Z)-Hexadecenoic acid; 3-Oxostearoyl-[acp]; (3R)-3-Hydroxyoctadecanoyl-[acyl-carrier protein]; (2E)-Octadecenoyl-[acp]; Hexadecenoyl-[acyl-carrier protein]; Long-chain acyl-[acyl-carrier protein]; n-7 Unsaturated acyl-[acyl-carrier protein]

[Modules complete in this genome]
* beta-Oxidation, acyl-CoA synthesis (M00086)

[Related pathways]
* Citrate cycle (TCA cycle); Fatty acid degradation; Mycolic acid biosynthesis; beta-Alanine metabolism; Glycerolipid metabolism; Glycerophospholipid metabolism; Pyruvate metabolism; Lipoic acid metabolism
